EMBL GEMs Zunongwangia mangrovi DSM 24499: Nucleotides and nucleic acids
Organism: Zunongwangia mangrovi DSM 24499
3 reactions and 3 genes.
The model file names no subsystems; reactions are grouped by the subsystem or pathway that their identifiers have in BiGG, VMH, KEGG or MetaCyc, so a group may be only a fragment of its pathway.

1. Deoxycytidine kinase, EC 2.7.1.145, 2.7.1.213, 2.7.1.74
   ATP + Deoxycytidine -> ADP + DCMP + H+  (cytosol)
   Genes: WP_092540369.1

2. Deoxyinosine kinase
   ATP + Deoxyinosine -> ADP + DIMP  (cytosol)
   Genes: WP_092540327.1

3. Phosphoribosylaminoimidazole synthetase, EC 6.3.3.1
   ATP + 2-(Formamido)-N1-(5-phospho-D-ribosyl)acetamidine -> ADP + 5-amino-1-(5-phospho-D-ribosyl)imidazole + H+ + Phosphate  (cytosol)
   Genes: WP_092541629.1